DNA replication - Renibacterium salmoninarum
KEGG pathway rsa03030
Organism: Renibacterium salmoninarum (Prokaryotes > Bacteria > Actinomycetota > Renibacterium)
The steps and any description are KEGG's general ones. This genome's genes are matched to them by orthology.
Class: Genetic Information Processing > Replication and repair

A complex network of interacting proteins and enzymes is required for DNA replication. Generally, DNA replication follows a multistep enzymatic pathway. At the DNA replication fork, a DNA helicase (DnaB or MCM complex) precedes the DNA synthetic machinery and unwinds the duplex parental DNA in cooperation with the SSB or RPA. On the leading strand, replication occurs continuously in a 5 to 3 direction, whereas on the lagging strand, DNA replication occurs discontinuously by synthesis and joining of short Okazaki fragments. In prokaryotes, the leading strand replication apparatus consists of a DNA polymerase (pol III core), a sliding clamp (beta), and a clamp loader (gamma delta complex). The DNA primase (DnaG) is needed to form RNA primers. Normally, during replication of the lagging-strand DNA template, an RNA primer is removed either by an RNase H or by the 5 to 3 exonuclease activity of DNA pol I, and the DNA ligase joins the Okazaki fragments. In eukaryotes, three DNA polymerases (alpha, delta, and epsilon) have been identified. DNA primase forms a permanent complex with DNA polymerase alpha. PCNA and RFC function as a clamp and a clamp loader. FEN 1 and RNase H1 remove the RNA from the Okazaki fragments and DNA ligase I joins the DNA.

## Genes
- RSal33209_1484: DNA polymerase III alpha subunit [K02342; EC 2.7.7.7]
- RSal33209_1232: DNA polymerase III, epsilon chain [K02342; EC 2.7.7.7]
- RSal33209_2481: DNA polymerase III alpha subunit [K02337; EC 2.7.7.7]
- RSal33209_3356: DNA polymerase III subunit gamma/tau [K02343; EC 2.7.7.7]
- RSal33209_0397: DNA polymerase III, delta' subunit [K02341; EC 2.7.7.7]
- RSal33209_1936: DNA polymerase III, delta subunit [K02340; EC 2.7.7.7]
- RSal33209_0002: DNA polymerase III, beta chain [K02338; EC 2.7.7.7]
- RSal33209_3521: replicative DNA helicase [K02314; EC 5.6.2.3]
- RSal33209_2906: DNA primase [K02316; EC 2.7.7.101]
- RSal33209_3526: single-strand DNA binding protein [K03111]
- RSal33209_3299: single-strand DNA binding protein [K03111]
- RSal33209_0484: ribonuclease HI [K03469; EC 3.1.26.4]
- RSal33209_1088: ribonuclease HII [K03470; EC 3.1.26.4]
- RSal33209_2302: DNA polymerase I [K02335; EC 2.7.7.7]
- RSal33209_2942: NAD-dependent DNA ligase [K01972; EC 6.5.1.2]
